MapMan bin: Carbohydrate metabolism > ribose metabolism
Species: Durio zibethinus
Database: MapMan bin assignment (PLAZA 5.0)
Identifier: 3.8
Parent bin: Carbohydrate metabolism
Child terms with annotated genes: Carbohydrate metabolism > ribose metabolism > ribokinase (1)

Carbohydrate metabolism > ribose metabolism > ribokinase (1):
- Duzib213G0800
